AMP biosynthesis via salvage pathway in Halomonas huangheensis

Class: Purine metabolism. Proteins placed by automatic annotation (unreviewed entries).

Sub-pathway: AMP from ADP
Step 1 of 1: adenylate kinase (EC 2.7.4.3). Genes: adk (BJB45_02255, W1N378)
  AMP + ATP = 2 ADP [RHEA:12973]

Sub-pathway: AMP from adenine
Step 1 of 1: adenine phosphoribosyltransferase (EC 2.4.2.7). Genes: apt (BJB45_07345, W1N1B9)
  AMP + diphosphate = 5-phospho-alpha-D-ribose 1-diphosphate + adenine [RHEA:16609]
